Glycolysis / Gluconeogenesis in Micromonospora sediminicola DSM 45794
Subsystem of EMBL GEMs Micromonospora sediminicola DSM 45794, a genome-scale metabolic model of Micromonospora sediminicola DSM 45794. It holds 21 reactions and 31 genes.
The model file names no subsystems; reactions are grouped by the subsystem or pathway that their identifiers have in BiGG, VMH, KEGG or MetaCyc, so a group may be only a fragment of its pathway.

reaction | equation | compartment | EC | gene rule | PMID
ALCD2y: Alcohol dehydrogenase (ethanol, NADP) | Ethanol + Nicotinamide adenine dinucleotide phosphate <=> Acetaldehyde + H+ + Nicotinamide adenine dinucleotide phosphate - reduced | cytosol | 1.1.1.1, 1.1.1.184, 1.1.1.2 | WP_091568738.1 or WP_091576644.1 | -
ENO: Enolase | D-Glycerate 2-phosphate <=> H2O + Phosphoenolpyruvate | cytosol | 4.2.1.11 | WP_091582000.1 | -
PYK: Pyruvate kinase | ADP + H+ + Phosphoenolpyruvate => ATP + Pyruvate | cytosol | 2.7.1.40 | WP_091573347.1 or WP_091574137.1 | -
PPS: Phosphoenolpyruvate synthase | ATP + H2O + Pyruvate => AMP + 2 H+ + Phosphoenolpyruvate + Phosphate | cytosol | 2.7.9.2 | WP_091573853.1 | -
G6PI3: Glucose 6 phosphate isomerase | Beta D glucose 6 phosphate <=> D-Fructose 6-phosphate | cytosol | 5.3.1.9 | - | -
PFK: Phosphofructokinase | ATP + D-Fructose 6-phosphate => ADP + D-Fructose 1,6-bisphosphate + H+ | cytosol | 2.7.1.11 | WP_091583833.1 | -
FBA: Fructose-bisphosphate aldolase | D-Fructose 1,6-bisphosphate <=> Dihydroxyacetone phosphate + Glyceraldehyde 3-phosphate | cytosol | 4.1.2.13 | WP_091565811.1 | -
TPI: Triose-phosphate isomerase | Dihydroxyacetone phosphate <=> Glyceraldehyde 3-phosphate | cytosol | 5.3.1.1 | WP_091573400.1 | -
GAPD: Glyceraldehyde-3-phosphate dehydrogenase | Glyceraldehyde 3-phosphate + Nicotinamide adenine dinucleotide + Phosphate <=> 3-Phospho-D-glyceroyl phosphate + H+ + Nicotinamide adenine dinucleotide - reduced | cytosol | 1.2.1.59 | WP_091573399.1 | -
PGK: Phosphoglycerate kinase | 3-Phospho-D-glycerate + ATP <=> 3-Phospho-D-glyceroyl phosphate + ADP | cytosol | 2.7.2.3 | WP_091577230.1 | -
FBP: Fructose-bisphosphatase | D-Fructose 1,6-bisphosphate + H2O => D-Fructose 6-phosphate + Phosphate | cytosol | 3.1.3.11 | WP_091570871.1 or WP_091582068.1 | -
PGI: Glucose-6-phosphate isomerase | D-Glucose 6-phosphate <=> D-Fructose 6-phosphate | cytosol | 5.3.1.9 | WP_091577501.1 | -
GCCc: Glycine-cleavage complex | Nicotinamide adenine dinucleotide + Dihydrolipolprotein => H+ + Nicotinamide adenine dinucleotide - reduced + Lipoylprotein | cytosol | 1.8.1.4 | WP_091573181.1 or (WP_091565613.1 and WP_091582260.1) | -
HEX1: Hexokinase (D-glucose:ATP) | ATP + D-Glucose => ADP + D-Glucose 6-phosphate + H+ | cytosol | 2.7.1.2 | WP_091572254.1 or WP_091573224.1 or WP_091574465.1 | -
PEPCK_re: PEPCK re | GTP + Oxaloacetate => CO2 + GDP + Phosphoenolpyruvate | cytosol | 4.1.1.32 | WP_091582127.1 | -
PGM: Phosphoglycerate mutase | D-Glycerate 2-phosphate <=> 3-Phospho-D-glycerate | cytosol | 5.4.2.12 | WP_091565295.1 or WP_091569294.1 or WP_091572752.1 or WP_091578472.1 | -
GLBRAN2: 1,4-alpha-glucan branching enzyme (glycogen -> bglycogen) | Glycogen => Branching glycogen | cytosol | 2.4.1.18 | WP_091578546.1 | -
GLDBRAN2: Glycogen debranching enzyme (bglycogen -> glycogen) | Branching glycogen => Glycogen | cytosol | 2.4.1.18 | WP_091575397.1 | -
GLCP: Glycogen phosphorylase | Glycogen + Phosphate => D-Glucose 1-phosphate | cytosol | - | WP_091573513.1 or WP_091578546.1 | -
GLGC: Glucose-1-phosphate adenylyltransferase | ATP + D-Glucose 1-phosphate + H+ => ADPglucose + Diphosphate | cytosol | 2.7.7.27 | WP_091578535.1 or WP_091582597.1 | -
GLCS1: Glycogen synthase (ADPGlc) | ADPglucose => ADP + Glycogen + H+ | cytosol | 2.4.1.21 | WP_091576495.1 | -

Genes: WP_091568738.1, WP_091576644.1, WP_091582000.1, WP_091565811.1, WP_091570871.1, WP_091582068.1, WP_091573399.1, WP_091573181.1, WP_091565613.1, WP_091582260.1, WP_091578546.1, WP_091573513.1, WP_091576495.1, WP_091575397.1, WP_091578535.1, WP_091582597.1, WP_091572254.1, WP_091573224.1, WP_091574465.1, WP_091582127.1, WP_091583833.1, WP_091577501.1, WP_091577230.1, WP_091565295.1, WP_091569294.1, WP_091572752.1, WP_091578472.1, WP_091573853.1, WP_091573347.1, WP_091574137.1, WP_091573400.1